One subsystem of Gut microbiome atlas model msp_0233, a genome-scale metabolic model of unclassified Lachnoclostridium (metagenomic species pangenome msp_0233): 39 reactions.
The model file names no subsystems; reactions are grouped by the subsystem or pathway that their identifiers have in BiGG, VMH, KEGG or MetaCyc, so a group may be only a fragment of its pathway.

- 2 5-Aminolevulinate → 2 H2O + H+ + Porphobilinogen in the cytosol. 5-Aminolevulinate hydro-lyase(adding 5-aminolevulinate and (EC 4.2.1.24), no gene assigned.
- H2O + 4 Porphobilinogen → 4 NH3 + Hydroxymethylbilane in the cytosol. Porphobilinogen ammonia-lyase (polymerizing) (EC 2.5.1.61, 4.3.1.8), no gene assigned.
- Hydroxymethylbilane ⇌ H2O + UroporphyrinogenIII in the cytosol. Hydroxymethylbilane hydro-lyase(cyclizing) (EC 4.2.1.75), no gene assigned.
- 2 S-Adenosyl-L-methionine + UroporphyrinogenIII ⇌ 2 S-Adenosyl-homocysteine + 2 H+ + Precorrin 2 in the cytosol. S-Adenosyl-L-methionine:uroporphyrin-III C-methyltransferase (EC 2.1.1.107), no gene assigned.
- S-Adenosyl-L-methionine + H+ + Precorrin 2 ⇌ S-Adenosyl-homocysteine + Precorrin 3A in the cytosol. S-Adenosyl-L-methionine:precorrin-4 C20-methyltransferase (EC 2.1.1.130), no gene assigned.
- 2 S-Adenosyl-L-methionine + Precorrin 6B ⇌ CO2 + 2 S-Adenosyl-homocysteine + 2 H+ + Precorrin 8 in the cytosol. S-Adenosyl-L-methionine:1-precorrin-6Y C5,15-methyltransferase (EC 2.1.1.132), no gene assigned.
- S-Adenosyl-L-methionine + Precorrin 3B ⇌ S-Adenosyl-homocysteine + 2 H+ + Precorrin 4 in the cytosol. S-Adenosyl-L-methionine:precorrin-3B C17-methyltransferase (EC 2.1.1.131), no gene assigned.
- S-Adenosyl-L-methionine + Precorrin 4 ⇌ S-Adenosyl-homocysteine + H+ + Precorrin 5 in the cytosol. S-adenosyl-L-methionine:precorrin-4 C11 methyltransferase (EC 2.1.1.133), no gene assigned.
- S-Adenosyl-L-methionine + Cobalt-precorrin 3 ⇌ S-Adenosyl-homocysteine + H+ + Cobalt-precorrin 4 in the cytosol. precorrin-3B C17-methyltransferase (EC 2.1.1.131), no gene assigned.
- S-Adenosyl-L-methionine + Cobalt-precorrin 4 ⇌ S-Adenosyl-homocysteine + Cobalt-precorrin 5 in the cytosol. cobalt-precorrin-4 methyltransferase (EC 2.1.1.133), no gene assigned.
- S-Adenosyl-homocysteine + H+ + Cobalt-precorrin 6 → S-Adenosyl-L-methionine + Cobalt-precorrin 5B in the cytosol. rxn07587 (EC 2.1.1.195), no gene assigned.
- 2 S-Adenosyl-L-methionine + CoproporphyrinogenIII ⇌ 2 CO2 + 2 L-Methionine + ProtoporphyrinogenIX + 2 5'-Deoxyadenosine in the cytosol. coproporphyrinogen-III:S-adenosyl-L-methionine (EC 1.3.99.22), no gene assigned.
- S-Adenosyl-L-methionine + Cobalt-precorrin 2 ⇌ S-Adenosyl-homocysteine + Cobalt-factor III in the cytosol. S-adenosyl-L-methionine:cobalt-factor-II C20-methyltransferase (EC 2.1.1.151), no gene assigned.
- H+ + Acetaldehyde + Cobalt-precorrin 5B → H2O + Cobalt-precorrin 5 in the cytosol. rxn07586 (EC 3.7.1.12), no gene assigned.
- H+ + Precorrin 8 ⇌ Hydrogenobyrinate in the cytosol. Precorrin 8X 11,12-methylmutase (EC 5.4.1.2), no gene assigned.
- 2 H2O + 2 ATP + 2 L-Glutamine + Hydrogenobyrinate ⇌ 2 ADP + 2 Phosphate + 2 L-Glutamate + 2 H+ + Hydrogenobyrinate diamide in the cytosol. rxn06887 (EC 6.3.5.9), no gene assigned.
- 4 H2O + 4 ATP + 4 L-Glutamine + Adenosyl cobyrinate diamide ⇌ 4 ADP + 4 Phosphate + 4 L-Glutamate + 4 H+ + Adenosylcobyric acid in the cytosol. adenosylcobyric acid synthase (glutamine-hydrolysing) (EC 6.3.5.10), no gene assigned.
- ATP + L-Glutamate + H+ + tRNA-Glu → PPi + AMP + L-Glutamyl-tRNA-Glu in the cytosol. L-Glutamate:tRNA(Glu) ligase (AMP-forming) (EC 6.1.1.17, 6.1.1.24), no gene assigned.
- NADPH + H+ + L-Glutamyl-tRNA-Glu ⇌ NADP + L-Glutamate1-semialdehyde + tRNA-Glu in the cytosol. L-glutamate-semialdehyde: NADP+ (EC 1.2.1.70), no gene assigned.
- 5-Aminolevulinate ⇌ L-Glutamate1-semialdehyde in the cytosol. (S)-4-Amino-5-oxopentanoate 4,5-aminomutase (EC 5.4.3.8), no gene assigned.
- 2 H2O + 2 ATP + 2 L-Glutamine + Cobyrinate ⇌ 2 ADP + 2 Phosphate + 2 L-Glutamate + 2 H+ + Cob(II)yrinate diamide in the cytosol. rxn06979 (EC 6.3.1.-), no gene assigned.
- ATP + (R)-1-Aminopropan-2-yl phosphate + Adenosylcobyric acid ⇌ ADP + Phosphate + 2 H+ + Adenosyl cobinamide phosphate in the cytosol. adenosylcobyric acid:(R)-1-aminopropan-2-yl phosphate ligase (EC 6.3.1.10), no gene assigned.
- ADP + H+ + Adenosyl cobinamide phosphate → ATP + Adenosyl cobinamide in the cytosol. Adenosyl cobinamide kinase (EC 2.7.1.156), no gene assigned.
- Triphosphate + Adenosyl cobinamide → ATP + Cobinamide in the cytosol. ATP:cobinamide Cobeta-adenosyltransferase (EC 2.5.1.17), no gene assigned.
- ADP + Phosphate + H+ + Adenosyl cobinamide → ATP + 1-Aminopropan-2-ol + Adenosylcobyric acid in the cytosol. adenosylcobyric acid:(R)-1-aminopropan-2-ol ligase (ADP-forming) (EC 6.3.1.10), no gene assigned.
- GTP + H+ + Adenosyl cobinamide phosphate ⇌ PPi + Adenosylcobinamide-GDP in the cytosol. Adenosyl cobinamide phosphate guanyltransferase (EC 2.7.7.62), no gene assigned.
- alpha-Ribazole + Adenosylcobinamide-GDP ⇌ GMP + Calomide in the cytosol. Adenosylcobalamin 5'-phosphate synthase (EC 2.7.8.26), no gene assigned.
- ATP + Cbl ⇌ Calomide + Triphosphate in the cytosol. cob(I)alamin adenosyltransferase (EC 2.5.1.17), no gene assigned.
- Triphosphate + Adenosyl cobyrinate diamide → ATP + Cob(I)yrinate diamide in the cytosol. ATP:cob(I)yrinic acid-a,c-diamide Cobeta-adenosyltransferase (EC 2.5.1.17), no gene assigned.
- GDP + H+ + Adenosyl cobinamide phosphate → GTP + Adenosyl cobinamide in the cytosol. rxn04413 (EC 2.7.1.156), no gene assigned.
- 2 H+ + Siroheme → Sirohydrochlorin + Fe2+ in the cytosol. S-Adenosyl-L-methionine:uroporphyrin-III C-methyltransferase (EC 4.99.1.4), no gene assigned.
- NADH + H+ + Sirohydrochlorin → NAD + Precorrin 2 in the cytosol. S-Adenosyl-L-methionine:uroporphyrin-III C-methyltransferase (EC 1.3.1.76, 2.1.1.107), no gene assigned.
- Protoporphyrin + Fe2+ → Heme + 2 H+ in the cytosol. Protoporphyrin ferro-lyase (EC 4.99.1.1), no gene assigned.
- Nicotinate ribonucleotide + Dimethylbenzimidazole ⇌ H+ + Niacin + alpha-Ribazole 5'-phosphate in the cytosol. Nicotinate-nucleotide:dimethylbenzimidazole (EC 2.4.2.21), no gene assigned.
- NADP + Precorrin 6B ⇌ NADPH + H+ + Precorrin 6A in the cytosol. precorrin-6Y:NADP+ oxidoreductase (EC 1.3.1.54), no gene assigned.
- Cobalt-precorrin 2 → 2 H+ + Co2+ + Sirohydrochlorin in the cytosol. sirohydrochlorin cobalt-lyase (EC 4.99.1.3), no gene assigned.
- NADPH + H+ + Cobalt-precorrin 6 ⇌ NADP + Cobalt-precorrin 6B in the cytosol. precorrin-6A reductase (EC 1.3.1.54), no gene assigned.
- Cobalt-precorrin 8 ⇌ Cobyrinate in the cytosol. precorrin-8X methylmutase (EC 5.4.1.2), no gene assigned.
- H+ + L-Threonine phosphate → CO2 + (R)-1-Aminopropan-2-yl phosphate in the cytosol. L-threonine-O-3-phosphate carboxy-lyase (EC 4.1.1.81), no gene assigned.

Subsystem: Porphyrin and chlorophyll metabolism